Pyruvate metabolism in Melaminivora alkalimesophila CY1
Subsystem of EMBL GEMs Melaminivora alkalimesophila CY1, a genome-scale metabolic model of Melaminivora alkalimesophila CY1. It holds 9 reactions and 10 genes.
The model file names no subsystems; reactions are grouped by the subsystem or pathway that their identifiers have in BiGG, VMH, KEGG or MetaCyc, so a group may be only a fragment of its pathway.

reaction | equation | compartment | EC | gene rule | PMID
ACKr: Acetate kinase | Acetate + ATP <-> Acetyl phosphate + ADP | cytosol | 2.7.2.15 | WP_019374470.1 | -
PTAr: Phosphotransacetylase | Acetyl-CoA + Phosphate <-> Acetyl phosphate + CoA | cytosol | 2.3.1.8 | WP_019374469.1 | -
ACS: Acetyl-CoA synthetase | Acetate + ATP + CoA -> Acetyl-CoA + AMP + Diphosphate | cytosol | 6.2.1.1 | WP_019373973.1 or WP_019375429.1 | -
SUCOAACTr: Succinyl-CoA:acetate CoA transferase | Acetate + Succinyl-CoA <-> Acetyl-CoA + Succinate | cytosol | 2.8.3.18 | WP_019373982.1 | -
ALR3: Aldose reductase (acetol) | Acetol + H+ + NADPH -> (S)-Propane-1,2-diol + NADP+ | cytosol | - | - | -
LALDO: D-Lactaldehyde NAD+ oxidoreductase (glutathione-formylating) | Reduced glutathione + D-Lactaldehyde + NAD+ <-> H+ + (R)-S-Lactoylglutathione + NADH | cytosol | - | WP_019374266.1 | -
OAADC: Oxaloacetate decarboxylase | H+ + Oxaloacetate -> CO2 + Pyruvate | cytosol | 4.1.1.3 | WP_019373033.1 or WP_081501050.1 | -
ALCD2ir: Alcohol dehydrogenase  reverse rxn  acetaldehyde   ethanol | Acetaldehyde + H+ + NADH -> Ethanol + NAD+ | cytosol | 1.1.1.71 | WP_019373939.1 or WP_019374659.1 | -
ALCD2x: Alcohol dehydrogenase (ethanol) | Ethanol + NAD+ <-> Acetaldehyde + H+ + NADH | cytosol | 1.1.1.71 | WP_019373939.1 or WP_019374266.1 or WP_019374659.1 | -

Genes: WP_019374470.1, WP_019373973.1, WP_019375429.1, WP_019373939.1, WP_019374659.1, WP_019374266.1, WP_019373033.1, WP_081501050.1, WP_019374469.1, WP_019373982.1